A KEGG organism pathway
Organism: Bison bison bison (American bison) (Eukaryotes > Animals > Mammals > Artiodactyla)
Projected from a reference pathway through KEGG orthologs, so not all of it need apply to this organism.

Interactions and regulation (reference wiring, genes placed by orthology):
  Key: -> activation, -| inhibition, => induced expression, =| repressed expression, --- binding, -+- dissociation, ..> indirect effect, -/- lost interaction, ... state change.
  TP53 -> SCO2 (indirect effect)
  SIRT6 -| MYC; HIF1A
  KIT group (KIT, MET, RET, EGFR, ERBB2, NTRK1, NTRK3, PDGFRA, PDGFRB, FGFR1, FGFR2, FGFR3, FLT3) -> HRAS/KRAS/NRAS (indirect effect)
  HRAS/KRAS/NRAS -> RAF1
  RAF1 -> MAP2K1/MAP2K2 (phosphorylation)
  MAP2K1/MAP2K2 -> MAPK3/104995620 [ERK] (phosphorylation)
  MAPK3/104995620 [ERK] -> MYC (phosphorylation)
  MYC => GLS2/GLS; SLC1A5; SLC2A2; SLC2A1; HK2 group (HK2, HK3, HKDC1, HK1); PGAM1/PGAM2/105003458 [PGAM]; PKM; LDHAL6B group (LDHAL6B, LDHB, 105001992 [LDH], 105001993 [LDH])
  TP53 -/- SCO2
  TP53 -/- SLC2A1/SLC2A2
  SIRT6 -/- MYC; HIF1A
  HIF1A => SLC2A1; HK2 group; PGAM1/PGAM2/105003458 [PGAM]; LDHAL6B group; PKM; PFKL/PFKP/PFKM; PDK1
  EGFR -> PIK3CD group (PIK3CD, PIK3CA, PIK3CB, PIK3R3, PIK3R1, 104992716 [PIK3R1_2_3]) (indirect effect)
  PIK3CD group -> AKT2 group (AKT2, 104986245 [AKT], 104989637 [AKT], 105003597 [AKT]) (indirect effect)
  AKT2 group -> MTOR (indirect effect)
  MTOR -> HIF1A; SLC7A5 (indirect effect)
  ERBB2 -> PIK3CD group (indirect effect)
  MET -> PIK3CD group (indirect effect)
  TP53 -/- TIGAR; PTEN
  PDK1 -| PDHA2/PDHB

Genes:
  LDHAL6B (104989238): L-lactate dehydrogenase A-like 6B [K00016; EC 1.1.1.27]
  LDHB (105000211): L-lactate dehydrogenase B chain [K00016; EC 1.1.1.27]
  105001992: L-lactate dehydrogenase C chain isoform X1 [K00016; EC 1.1.1.27]
  105001993: L-lactate dehydrogenase A chain-like [K00016; EC 1.1.1.27]
  IDH2 (104989386): isocitrate dehydrogenase [NADP], mitochondrial [K00031; EC 1.1.1.42]
  IDH1 (105003712): isocitrate dehydrogenase [NADP] cytoplasmic [K00031; EC 1.1.1.42]
  PDHA2 (104994676): pyruvate dehydrogenase E1 component subunit alpha, testis-specific form, mitochondrial isoform X1 [K00161; EC 1.2.4.1]
  PDHB (104997082): pyruvate dehydrogenase E1 component subunit beta, mitochondrial [K00162; EC 1.2.4.1]
  HK2 (104980872): hexokinase-2 isoform X1 [K00844; EC 2.7.1.1]
  HK3 (104993352): hexokinase [K00844; EC 2.7.1.1]
  HKDC1 (104997458): putative hexokinase HKDC1 isoform X1 [K00844; EC 2.7.1.1]
  HK1 (104997459): hexokinase-1 [K00844; EC 2.7.1.1]
  PFKL (104984928): LOW QUALITY PROTEIN: ATP-dependent 6-phosphofructokinase, liver type [K00850; EC 2.7.1.11]
  PFKP (104986010): LOW QUALITY PROTEIN: ATP-dependent 6-phosphofructokinase, platelet type [K00850; EC 2.7.1.11]
  PFKM (104986825): ATP-dependent 6-phosphofructokinase, muscle type [K00850; EC 2.7.1.11]
  PKM (104982069): pyruvate kinase PKM isoform X1 [K00873; EC 2.7.1.40]
  PIK3CD (104996058): phosphatidylinositol 4,5-bisphosphate 3-kinase catalytic subunit delta isoform [K00922; EC 2.7.1.153]
  PIK3CA (104999978): phosphatidylinositol 4,5-bisphosphate 3-kinase catalytic subunit alpha isoform [K00922; EC 2.7.1.153]
  PIK3CB (105001799): phosphatidylinositol 4,5-bisphosphate 3-kinase catalytic subunit beta isoform [K00922; EC 2.7.1.153]
  PTEN (104987508): phosphatidylinositol 3,4,5-trisphosphate 3-phosphatase and dual-specificity protein phosphatase PTEN isoform X1 [K01110; EC 3.1.3.16, 3.1.3.48, 3.1.3.67]
  GLS2 (104988087): glutaminase liver isoform, mitochondrial isoform X1 [K01425; EC 3.5.1.2]
  GLS (105003592): glutaminase kidney isoform, mitochondrial isoform X1 [K01425; EC 3.5.1.2]
  PGAM1 (104983557): phosphoglycerate mutase 1 [K01834; EC 5.4.2.11]
  PGAM2 (104984273): phosphoglycerate mutase 2 [K01834; EC 5.4.2.11]
  105003458: LOW QUALITY PROTEIN: phosphoglycerate mutase 1-like [K01834; EC 5.4.2.11]
  104992716: phosphoinositide-3-kinase regulatory subunit alpha/beta/delta [K02649]
  PIK3R3 (104994333): phosphatidylinositol 3-kinase regulatory subunit gamma isoform X1 [K02649]
  PIK3R1 (104998445): phosphatidylinositol 3-kinase regulatory subunit alpha isoform X1 [K02649]
  HRAS (105003692): GTPase HRas [K02833]
  NTRK1 (104987347): high affinity nerve growth factor receptor isoform X1 [K03176; EC 2.7.10.1]
  EGFR (104990172): epidermal growth factor receptor [K04361; EC 2.7.10.1]
  FGFR1 (104987781): fibroblast growth factor receptor 1 [K04362; EC 2.7.10.1]
  PDGFRA (105002851): platelet-derived growth factor receptor alpha [K04363; EC 2.7.10.1]
  RAF1 (105004742): RAF proto-oncogene serine/threonine-protein kinase [K04366; EC 2.7.11.1]
  MAP2K1 (104984678): dual specificity mitogen-activated protein kinase kinase 1 isoform X1 [K04368; EC 2.7.12.2]
  MAP2K2 (104979900): dual specificity mitogen-activated protein kinase kinase 2 [K04369; EC 2.7.12.2]
  MAPK3 (104986748): mitogen-activated protein kinase 3 [K04371; EC 2.7.11.24]
  104995620: mitogen-activated protein kinase 1 [K04371; EC 2.7.11.24]
  MYC (104991741): myc proto-oncogene protein [K04377]
  TP53 (104990761): cellular tumor antigen p53 isoform X1 [K04451]
  104986245: RAC-gamma serine/threonine-protein kinase-like [K04456; EC 2.7.11.1]
  104989637: RAC-alpha serine/threonine-protein kinase-like [K04456; EC 2.7.11.1]
  AKT2 (104995356): RAC-beta serine/threonine-protein kinase [K04456; EC 2.7.11.1]
  105003597: RAC-gamma serine/threonine-protein kinase [K04456; EC 2.7.11.1]
  ERBB2 (104990532): receptor tyrosine-protein kinase erbB-2 [K05083; EC 2.7.10.1]
  PDGFRB (104996312): platelet-derived growth factor receptor beta isoform X1 [K05089; EC 2.7.10.1]
  KIT (105002847): mast/stem cell growth factor receptor Kit isoform X1 [K05091; EC 2.7.10.1]
  FLT3 (104996835): receptor-type tyrosine-protein kinase FLT3 isoform X1 [K05092; EC 2.7.10.1]
  FGFR2 (105002554): fibroblast growth factor receptor 2 isoform X1 [K05093; EC 2.7.10.1]
  FGFR3 (104983412): LOW QUALITY PROTEIN: fibroblast growth factor receptor 3 [K05094; EC 2.7.10.1]
  MET (104981942): hepatocyte growth factor receptor isoform X1 [K05099; EC 2.7.10.1]
  NTRK3 (104982764): NT-3 growth factor receptor [K05101; EC 2.7.10.1]
  RET (104997328): proto-oncogene tyrosine-protein kinase receptor Ret [K05126; EC 2.7.10.1]
  SLC1A5 (104997729): neutral amino acid transporter B(0) isoform X1 [K05616]
  MTOR (104995846): serine/threonine-protein kinase mTOR [K07203; EC 2.7.11.1]
  SLC2A1 (105004879): solute carrier family 2, facilitated glucose transporter member 1 isoform X1 [K07299]
  SLC2A2 (104985196): solute carrier family 2, facilitated glucose transporter member 2 [K07593]
  KRAS (105000225): GTPase KRas isoform X1 [K07827]
  NRAS (104981582): GTPase NRas [K07828]
  SLC16A3 (105000454): monocarboxylate transporter 4 [K08180]
  HIF1A (104994167): hypoxia-inducible factor 1-alpha isoform X1 [K08268]
  SIRT3 (104983503): NAD-dependent protein deacetylase sirtuin-3, mitochondrial [K11413; EC 2.3.1.286]
  SIRT6 (104979679): NAD-dependent protein deacetylase sirtuin-6 isoform X1 [K11416; EC 2.3.1.286]
  PDK1 (104991384): pyruvate dehydrogenase (acetyl-transferring) kinase isozyme 1, mitochondrial [K12077; EC 2.7.11.2]
  GCK (104980380): glucokinase [K12407; EC 2.7.1.2]
  SLC7A5 (104996595): large neutral amino acids transporter small subunit 1 [K13780]
  TIGAR (104992216): fructose-2,6-bisphosphatase TIGAR [K14634; EC 3.1.3.46]
  SCO2 (104989733): protein SCO2 [K23755]

The pathway described above: Central carbon metabolism in cancer - Bison bison bison (American bison)
KEGG pathway bbis05230
Class: Human Diseases > Cancer: overview
